Organism: Pyrobaculum ferrireducens. Proteins placed by automatic annotation (unreviewed entries).

Sub-pathway: S-methyl-5-thio-alpha-D-ribose 1-phosphate from S-methyl-5'-thioadenosine (phosphorylase route)
Step 1 of 1: S-methyl-5'-thioadenosine phosphorylase (EC 2.4.2.28). Genes: mtnP (P186_1279, G7VDC3)
  S-methyl-5'-thioadenosine + phosphate = 5-(methylsulfanyl)-alpha-D-ribose 1-phosphate + adenine [RHEA:11852]

Pathway: L-methionine biosynthesis via salvage pathway (amino-acid biosynthesis) in Pyrobaculum ferrireducens.
